Organism: Salarias fasciatus. Proteins placed by automatic annotation (unreviewed entries).

Sub-pathway: dTMP from thymine
Step 1 of 2: thymidine phosphorylase (EC 2.4.2.4); pyrimidine-nucleoside phosphorylase (EC 2.4.2.2). Genes: LOC115404023 (A0A672GKN1)
  thymidine + phosphate = 2-deoxy-alpha-D-ribose 1-phosphate + thymine [RHEA:16037]

Pathway: dTMP biosynthesis via salvage pathway (pyrimidine metabolism) in Salarias fasciatus.
